One subsystem of ecModel_batch_improved (Yeast-Species-GEMs, ec_Eremothecium_sinecaudum_GEM), a genome-scale metabolic model of Eremothecium sinecaudum: 12 reactions and 8 genes.

- 6-(N-acetyl-alpha-D-glucosaminyl)-1-phosphatidyl-1D-myo-inositol + H2O => 6-(alpha-D-glucosaminyl)-1-phosphatidyl-1D-myo-inositol + acetate + H+ in the endoplasmic reticulum. GPI-anchor assembly, step 2 (EC 3.5.1.89), encoded by A0A0X8HRX6_9SACH.
- 6-(alpha-D-glucosaminyl)-1-phosphatidyl-1D-myo-inositol + acetate + H+ => 6-(N-acetyl-alpha-D-glucosaminyl)-1-phosphatidyl-1D-myo-inositol + H2O in the endoplasmic reticulum. GPI-anchor assembly, step 2 (reversible) (EC 3.5.1.89), encoded by A0A0X8HRX6_9SACH.
- 6-(alpha-D-glucosaminyl)-1-phosphatidyl-1D-myo-inositol [endoplasmic reticulum] + palmitoyl-CoA [endoplasmic reticulum] + 0.0017361 prot_A0A120K1F4 [cytoplasm] => 6-(alpha-D-glucosaminyl)-O-acyl-1-phosphatidyl-1D-myo-inositol [endoplasmic reticulum] + coenzyme A [endoplasmic reticulum]. acylation of GPI inositol at 2 position, GPI-anchor assembly, step 3 (No1), encoded by A0A120K1F4_9SACH.
- 6-(alpha-D-glucosaminyl)-O-acyl-1-phosphatidyl-1D-myo-inositol [endoplasmic reticulum] + dolichyl D-mannosyl phosphate [endoplasmic reticulum] + 5.848e-07 prot_A0A0X8HWK4 [cytoplasm] + 5.848e-07 prot_A0A109UVT3 [cytoplasm] => 6-O-[alpha-D-mannosyl-(1->4)-alpha-D-glucosaminyl]-O-acyl-1-phosphatidyl-1D-myo-inositol [endoplasmic reticulum] + dolichyl phosphate [endoplasmic reticulum]. GPI-anchor assembly, step 5 (No1), encoded by A0A109UVT3_9SACH and A0A0X8HWK4_9SACH.
- 6-O-[alpha-D-mannosyl-(1->4)-alpha-D-glucosaminyl]-O-acyl-1-phosphatidyl-1D-myo-inositol + phosphatidylethanolamine backbone => 6-O-{2-O-[(2-aminoethyl)phosphoryl]-alpha-D-mannosyl-(1->4)-alpha-D-glucosaminyl}-O-acyl-1-phosphatidyl-1D-myo-inositol in the endoplasmic reticulum. GPI-anchor assembly, step 6 (EC 2.-.-.-), encoded by A0A120K243_9SACH.
- 6-O-{2-O-[(2-aminoethyl)phosphoryl]-alpha-D-mannosyl-(1->4)-alpha-D-glucosaminyl}-O-acyl-1-phosphatidyl-1D-myo-inositol => 6-O-[alpha-D-mannosyl-(1->4)-alpha-D-glucosaminyl]-O-acyl-1-phosphatidyl-1D-myo-inositol + phosphatidylethanolamine backbone in the endoplasmic reticulum. GPI-anchor assembly, step 6 (reversible) (EC 2.-.-.-), encoded by A0A120K243_9SACH.
- 6-O-[alpha-D-mannosyl-(1->4)-alpha-D-glucosaminyl]-O-acyl-1-phosphatidyl-1D-myo-inositol [endoplasmic reticulum] + dolichyl phosphate [endoplasmic reticulum] + 5.848e-07 prot_A0A0X8HWK4 [cytoplasm] + 5.848e-07 prot_A0A109UVT3 [cytoplasm] => 6-(alpha-D-glucosaminyl)-O-acyl-1-phosphatidyl-1D-myo-inositol [endoplasmic reticulum] + dolichyl D-mannosyl phosphate [endoplasmic reticulum]. GPI-anchor assembly, step 5 (reversible) (No1), encoded by A0A109UVT3_9SACH and A0A0X8HWK4_9SACH.
- 6-(alpha-D-glucosaminyl)-O-acyl-1-phosphatidyl-1D-myo-inositol [endoplasmic reticulum] + coenzyme A [endoplasmic reticulum] + 2.0129e-05 prot_A0A120K1F4 [cytoplasm] => 6-(alpha-D-glucosaminyl)-1-phosphatidyl-1D-myo-inositol [endoplasmic reticulum] + palmitoyl-CoA [endoplasmic reticulum]. acylation of GPI inositol at 2 position, GPI-anchor assembly, step 3 (reversible) (No1), encoded by A0A120K1F4_9SACH.
- 6-O-{alpha-D-mannosyl-(1->6)-2-O-[(2-aminoethyl)phosphoryl]-alpha-D-mannosyl-(1->4)-alpha-D-glucosaminyl}-O-acyl-1-phosphatidyl-1D-myo-inositol [endoplasmic reticulum] + dolichyl D-mannosyl phosphate [endoplasmic reticulum] + 5.848e-07 prot_A0A109UYM0 [cytoplasm] => 6-O-{alpha-D-mannosyl-(1->2)-alpha-D-mannosyl-(1->6)-2-O-[(2-aminoethyl)phosphoryl]-alpha-D-mannosyl-(1->4)-alpha-D-glucosaminyl}-O-acyl-1-phosphatidyl-1D-myo-inositol [endoplasmic reticulum]. GPI-anchor assembly, step 8 (No1), encoded by A0A109UYM0_9SACH.
- 6-O-{alpha-D-mannosyl-(1->2)-alpha-D-mannosyl-(1->6)-2-O-[(2-aminoethyl)phosphoryl]-alpha-D-mannosyl-(1->4)-alpha-D-glucosaminyl}-O-acyl-1-phosphatidyl-1D-myo-inositol + phosphatidylethanolamine backbone => 6-[6-(2-aminoethylphosphoryl)-alpha-mannosyl-(1->6)-2-(2-aminoethylphosphoryl)-alpha-mannosyl-(1->6)-alpha-2-(2-aminoethylphosphoryl)mannosyl-(1->4)-alpha-glucosaminyl]-O-acyl-1-phosphatidyl-1D-myo-inositol + diglyceride backbone in the endoplasmic reticulum. GPI-anchor assembly, step 9 (EC 2.-.-.-), encoded by A0A120K1B4_9SACH or A0A0X8HUY0_9SACH.
- 6-[6-(2-aminoethylphosphoryl)-alpha-mannosyl-(1->6)-2-(2-aminoethylphosphoryl)-alpha-mannosyl-(1->6)-alpha-2-(2-aminoethylphosphoryl)mannosyl-(1->4)-alpha-glucosaminyl]-O-acyl-1-phosphatidyl-1D-myo-inositol + diglyceride backbone => 6-O-{alpha-D-mannosyl-(1->2)-alpha-D-mannosyl-(1->6)-2-O-[(2-aminoethyl)phosphoryl]-alpha-D-mannosyl-(1->4)-alpha-D-glucosaminyl}-O-acyl-1-phosphatidyl-1D-myo-inositol + phosphatidylethanolamine backbone in the endoplasmic reticulum. GPI-anchor assembly, step 9 (reversible) (EC 2.-.-.-), encoded by A0A120K1B4_9SACH or A0A0X8HUY0_9SACH.
- 6-O-{alpha-D-mannosyl-(1->2)-alpha-D-mannosyl-(1->6)-2-O-[(2-aminoethyl)phosphoryl]-alpha-D-mannosyl-(1->4)-alpha-D-glucosaminyl}-O-acyl-1-phosphatidyl-1D-myo-inositol [endoplasmic reticulum] + 5.848e-07 prot_A0A109UYM0 [cytoplasm] => 6-O-{alpha-D-mannosyl-(1->6)-2-O-[(2-aminoethyl)phosphoryl]-alpha-D-mannosyl-(1->4)-alpha-D-glucosaminyl}-O-acyl-1-phosphatidyl-1D-myo-inositol [endoplasmic reticulum] + dolichyl D-mannosyl phosphate [endoplasmic reticulum]. GPI-anchor assembly, step 8 (reversible) (No1), encoded by A0A109UYM0_9SACH.

Genes: A0A0X8HRX6_9SACH, A0A120K243_9SACH, A0A120K1B4_9SACH, A0A0X8HUY0_9SACH, A0A120K1F4_9SACH, A0A109UVT3_9SACH, A0A0X8HWK4_9SACH, A0A109UYM0_9SACH

Subsystem: Glycosylphosphatidylinositol (GPI)-anchor biosynthesis